Organism: Cucumis sativus L.
Source: MapMan bin assignment (PLAZA 5.0)

MATE family (46):
CsaV3_1G001030, CsaV3_1G001040, CsaV3_1G001050, CsaV3_1G004170, CsaV3_1G004180, CsaV3_1G004190, CsaV3_1G007750, CsaV3_1G011510, CsaV3_1G039850, CsaV3_2G001830, CsaV3_2G008050, CsaV3_2G008060, CsaV3_2G015190, CsaV3_2G015200, CsaV3_2G029970, CsaV3_2G030540, CsaV3_3G016800, CsaV3_3G019480, CsaV3_3G019490, CsaV3_3G032150, CsaV3_3G033180, CsaV3_4G009120, CsaV3_4G024250, CsaV3_4G026780, CsaV3_4G026920,
CsaV3_4G033600, CsaV3_5G001150, CsaV3_5G003220, CsaV3_5G003620, CsaV3_5G031190, CsaV3_5G034780, CsaV3_5G034790, CsaV3_5G034800, CsaV3_5G040020, CsaV3_6G000680, CsaV3_6G023870, CsaV3_6G045170, CsaV3_6G045180, CsaV3_7G001750, CsaV3_7G003610, CsaV3_7G003620, CsaV3_7G003630, CsaV3_7G003640, CsaV3_7G003650, CsaV3_7G024260, CsaV3_7G031060

Lipid-linked oligosaccharide transporter (1):
CsaV3_4G004040

MapMan bin: Solute transport > carrier-mediated transport > MOP superfamily
Identifier: 24.2.4
Parent bin: Solute transport > carrier-mediated transport
Child terms with annotated genes: Solute transport > carrier-mediated transport > MOP superfamily > MATE family (46); Solute transport > carrier-mediated transport > MOP superfamily > lipid-linked oligosaccharide transporter (RFT) (1)
